Organism: Tribonema minus. Proteins placed by automatic annotation (unreviewed entries).

Sub-pathway: L-tryptophan from chorismate
Step 4 of 5: indole-3-glycerol-phosphate synthase (EC 4.1.1.48). Genes: JKP88DRAFT_270039 (A0A835YV94), JKP88DRAFT_347307 (A0A835ZFI7)
  1-(2-carboxyphenylamino)-1-deoxy-D-ribulose 5-phosphate + H(+) = (1S,2R)-1-C-(indol-3-yl)glycerol 3-phosphate + CO2 + H2O [RHEA:23476]
Step 4 of 5: indole-3-glycerol-phosphate synthase (EC 4.1.1.48); phosphoribosylanthranilate isomerase (EC 5.3.1.24). Genes: JKP88DRAFT_270230 (A0A835YVM1)
  1-(2-carboxyphenylamino)-1-deoxy-D-ribulose 5-phosphate + H(+) = (1S,2R)-1-C-(indol-3-yl)glycerol 3-phosphate + CO2 + H2O [RHEA:23476]
  N-(5-phospho-beta-D-ribosyl)anthranilate = 1-(2-carboxyphenylamino)-1-deoxy-D-ribulose 5-phosphate [RHEA:21540]
Step 5 of 5: tryptophan synthase (EC 4.2.1.20). Genes: JKP88DRAFT_187159 (A0A835YTN0), JKP88DRAFT_270162 (A0A835YUB9)
  (1S,2R)-1-C-(indol-3-yl)glycerol 3-phosphate + L-serine = D-glyceraldehyde 3-phosphate + L-tryptophan + H2O [RHEA:10532]

Pathway: L-tryptophan biosynthesis (amino-acid biosynthesis) in Tribonema minus.
